Organism: Luteimonas chenhongjianii. Proteins placed by automatic annotation (unreviewed entries).

Sub-pathway: nicotinate D-ribonucleotide from nicotinate
Step 1 of 1: nicotinate phosphoribosyltransferase (EC 6.3.4.21). Genes: pncB (CNR27_05140, A0A290XCT9)
  5-phospho-alpha-D-ribose 1-diphosphate + nicotinate + ATP + H2O = nicotinate beta-D-ribonucleotide + ADP + phosphate + diphosphate [RHEA:36163]

Sub-pathway: deamido-NAD(+) from nicotinate D-ribonucleotide
Step 1 of 1: nicotinate-nucleotide adenylyltransferase (EC 2.7.7.18). Genes: nadD (CNR27_12000, A0A290XGK1)
  nicotinate beta-D-ribonucleotide + ATP + H(+) = deamido-NAD(+) + diphosphate [RHEA:22860]

Sub-pathway: NAD(+) from deamido-NAD(+) (L-Gln route)
Step 1 of 1: NAD(+) synthase (glutamine-hydrolyzing) (EC 6.3.5.1). Genes: nadE (CNR27_05370, A0A290XCR7)
  deamido-NAD(+) + L-glutamine + ATP + H2O = L-glutamate + AMP + diphosphate + NAD(+) + H(+) [RHEA:24384]

Sub-pathway: quinolinate from L-kynurenine
Step 1 of 3: kynurenine 3-monooxygenase (EC 1.14.13.9). Genes: kmo (CNR27_08205, A0A290XE63)
  L-kynurenine + NADPH + O2 + H(+) = 3-hydroxy-L-kynurenine + NADP(+) + H2O [RHEA:20545]
Step 2 of 3: kynureninase (EC 3.7.1.3). Genes: kynU (CNR27_08210, A0A290XEC4)
  3-hydroxy-L-kynurenine + H2O = 3-hydroxyanthranilate + L-alanine + H(+) [RHEA:25143]
  L-kynurenine + H2O = anthranilate + L-alanine + H(+) [RHEA:16813]
Step 3 of 3: 3-hydroxyanthranilate 3,4-dioxygenase (EC 1.13.11.6). Genes: nbaC (CNR27_08225, A0A290XEB4)
  3-hydroxyanthranilate + O2 = (2Z,4Z)-2-amino-3-carboxymuconate 6-semialdehyde [RHEA:17953]

Not placed at a step:
Other members. Genes: nadC (CNR27_12390, A0A290XGE2)

Pathway: NAD(+) biosynthesis (cofactor biosynthesis) in Luteimonas chenhongjianii.
